AGORA2 Clostridium nexile DSM 1787: genome-scale metabolic model of Clostridium nexile DSM 1787 (version 2.01)
AGORA2 reconstructs the metabolism of human-associated microbes: drafts from KBase/ModelSEED refined with the DEMETER pipeline (Heinken et al. 2023, PMID 36658342).

The model has 998 reactions, 918 metabolites and 717 genes. Metabolites by compartment: cytosol 803, extracellular space 115.

Subsystems (reactions, genes):
- Glycerophospholipid metabolism: 142, 19
- Exchange/demand reaction: 124, 127
- Transport, extracellular: 116, 100
- Fatty acid synthesis: 89, 6
- Nucleotide interconversion: 44, 28
- Cell wall biosynthesis: 35, 18
- Glycolysis/gluconeogenesis: 32, 33
- Pyrimidine synthesis: 22, 22
- Valine, leucine, and isoleucine metabolism: 20, 16
- Peptide metabolism: 18, 5
- Starch and sucrose metabolism: 18, 10
- Pyruvate metabolism: 15, 25
- Arginine and proline metabolism: 14, 22
- Methionine and cysteine metabolism: 14, 23
- Bile acid metabolism: 14, 3
- Pentose phosphate pathway: 14, 17
- Glycine, serine, alanine, and threonine metabolism: 13, 14
- NAD metabolism: 13, 10
- Terpenoid backbone biosynthesis: 13, 9
- Folate metabolism: 12, 11
- Histidine metabolism: 12, 11
- Citric acid cycle: 12, 6
- Purine synthesis: 11, 13
- Aminosugar metabolism: 11, 15
- Thiamine metabolism: 11, 17
- Phenylalanine metabolism: 11, 14
- Lysine metabolism: 9, 13
- Purine catabolism: 9, 5
- CoA synthesis: 9, 7
- Alanine and aspartate metabolism: 9, 15
- Tryptophan metabolism: 9, 11
- Reactions with no subsystem: 9, 19
- Plant polysaccharide degradation: 8, 5
- Vitamin B6 metabolism: 7, 7
- Urea cycle: 7, 7
- Pyrimidine catabolism: 7, 7
- Glutamate metabolism: 6, 8
- Pentose and glucuronate interconversions: 5, 6
- Vitamin B12 metabolism: 4, 3
- Galactose metabolism: 4, 11
- Nucleotide salvage pathway: 3, 2
- Cholesterol metabolism: 3, 2
- Fructose and mannose metabolism: 3, 2
- Vitamin B2 metabolism: 3, 6
- Glyoxylate and dicarboxylate metabolism: 3, 7
- Unassigned: 3, 3
- Propanoate metabolism: 3, 6
- Tyrosine metabolism: 3, 5
- Beta-alanine metabolism: 2, 1
- Fatty acid oxidation: 2, 3
- Biotin metabolism: 2, 3
- Drug metabolism: 2, 2
- Aminobenzoate degradation: 1, 1
- Glutathione metabolism: 1, 5
- Heme synthesis: 1, 1
- Heparan sulfate degradation: 1, 3
- tRNA Charging: 1, 1
- Miscellaneous: 1, 0
- Biosynthesis of siderophore group nonribosomal peptides: 1, 1
- Inositol phosphate metabolism: 1, 1
- Squalene and cholesterol synthesis: 1, 1
- Oxidative phosphorylation: 1, 1
- Selenoamino acid metabolism: 1, 1
- Lipopolysaccharide biosynthesis: 1, 1
- ROS detoxification: 1, 1
- Sulfur metabolism: 1, 2

Biomass reaction biomass524: 0.020024 acyl carrier protein + 0.016391 Peptidoglycan polymer (n subunits) + 0.31096 L-alanine + 0.020024 S-Adenosyl-L-methionine + 0.22477 L-arginine + 0.17239 L-asparagine + 0.17239 L-aspartate + 40.0531 ATP + 0.020024 calcium(2+) + 0.020024 Chloride + 0.020024 Coenzyme A + 0.020024 Co2+ + 0.040362 CTP + 0.020024 Cu2+ + 0.066193 L-cysteine + 0.0098522 dATP + 0.0098522 dCTP + 0.0098522 dGTP + DNA replication + 0.0098522 dTTP + 0.020024 Flavin adenine dinucleotide oxidized + 0.020024 Fe2+ + 0.020024 Fe3+ + 0.30335 L-glutamine + 0.30335 L-glutamate + 0.47573 Glycine + 0.065512 GTP + 35.2379 Water + 0.095242 L-histidine + 0.3143 L-isoleucine + 0.020024 potassium + 0.40383 L-leucine + 0.37621 L-lysine + 0.13191 L-methionine + 0.020024 magnesium + 0.020024 Mn2+ + 0.020024 Nicotinamide adenine dinucleotide + 0.020024 Nicotinamide adenine dinucleotide phosphate + 0.20477 L-phenylalanine + 0.18715 L-proline + Protein biosynthesis + 0.020024 Pyridoxal 5-phosphate + 0.020024 Riboflavin + RNA transcription + 0.25191 L-serine + 0.020024 sulfate + 0.016391 minor teichoic acid (acetylgalactosamine glucose phosphate, n=30) + 0.21715 L-threonine + 0.063336 L-tryptophan + 0.12905 L-tyrosine + 0.016391 Undecaprenyl diphosphate + 0.001806 UDP-D-glucuronate + 0.043607 UTP + 0.35763 L-valine + 0.020024 Zinc => 0.016391 Peptidoglycan polymer (n-1 subunits) + 40 ADP + 0.020024 apoprotein + Produced biomass + 40 proton + 39.98 hydrogenphosphate + 0.16341 Diphosphate